Organism: Xylaria grammica. Proteins placed by automatic annotation (unreviewed entries).

Other members. Genes: EKO27_g7555 (A0A439CZI8), EKO27_g6571 (A0A439D2C0)

Pathway: sphingolipid metabolism (lipid metabolism) in Xylaria grammica.
